Ergothioneine biosynthesis in Actinomycetospora corticicola

Class: Amino-acid biosynthesis. Proteins placed by automatic annotation (unreviewed entries).

Member: glutamate--cysteine ligase (EC 6.3.2.2). Genes: egtA (BJ983_001549, A0A7Y9DUL4)
  L-cysteine + L-glutamate + ATP = gamma-L-glutamyl-L-cysteine + ADP + phosphate + H(+) [RHEA:13285]
